3-deoxy-D-manno-octulosonate biosynthesis in Candidatus Kinetoplastidibacterium kentomonadis

Class: Carbohydrate biosynthesis. Proteins placed by automatic annotation (unreviewed entries).

Sub-pathway: 3-deoxy-D-manno-octulosonate from D-ribulose 5-phosphate
Step 2 of 3: 3-deoxy-8-phosphooctulonate synthase (EC 2.5.1.55). Genes: kdsA (CKSOR_00431, A0A3S7JA54)
  D-arabinose 5-phosphate + phosphoenolpyruvate + H2O = 3-deoxy-alpha-D-manno-2-octulosonate-8-phosphate + phosphate [RHEA:14053]
